Pathway: MAPK signaling pathway - fly - Astyanax mexicanus (Mexican tetra)
KEGG pathway amex04013
Organism: Astyanax mexicanus (Mexican tetra) (Eukaryotes > Animals > Fishes > Characiformes)
Genes are placed on KEGG's reference pathway by orthology. The organism may not use every step.
Class: Environmental Information Processing > Signal transduction

[Interactions and regulation (reference wiring, genes placed by orthology)]
egfra/103032492 [EGFR] activates shc1.
shc1 activates sos1/sos2.
sos1/sos2 activates kras/zgc:55558.
kras/zgc:55558 activates braf.
braf binds ywhaz group (ywhaz, ywhaba, ywhaqa, ywhabl, ywhaqb, 103023259 [YWHAB_Q_Z]).
braf phosphorylates map2k1.
map2k1 phosphorylates mapk3/mapk1.
mapk3/mapk1 inhibits cicb/cica, tle2a group (tle2a, tle2b, tle3a, tle3b, 111191284 [GRO]) and etv6/etv7 by phosphorylation.
mapk3/mapk1 phosphorylates ets1.
ets1 induces expression of prox3/prox1a/103022569 [PROX1].
tle2a group represses expression of nr2e1.
cicb/cica represses expression of nr2e1.
etv6/etv7 represses expression of prox3/prox1a/103022569 [PROX1].
rasa1a inhibits kras/zgc:55558.
ros1 activates grb2a/grb2b/111188768 [GRB2] and ptpn11a/ptpn11b.
grb2a/grb2b/111188768 [GRB2] activates sos1/sos2.
ptpn11a/ptpn11b activates grb2a/grb2b/111188768 [GRB2].
spry2/125785951 [SPRY2] inhibits grb2a/grb2b/111188768 [GRB2].
spry2/125785951 [SPRY2] activates rasa3.
rasa3 inhibits kras/zgc:55558.
ppp2caa/ppp2cb/ppp2cab dephosphorylates ksr2 and braf.
ksr2 binds ywhaz group.
cnksr2a group (cnksr2a, cnksr2b, si:ch211-26b3.4, 103038776 [CNKSR2]) activates braf.
cnksr2a group binds samd12/samd10a/samd10b.
ipo7 activates mapk3/mapk1.
xpo1b/xpo1a inhibits etv6/etv7.
siah1 binds tbl1x/tbl1xr1b/tbl1xr1a.
siah1 activates ube2d4 group (ube2d4, ube2d1a, ube2d1b, ube2d3, ube2d2, ube2d2l, 103023842 [UBE2D]).
103029663 [FRK]/si:ch73-340m8.2/111191729 [FRK] phosphorylates dok2/103043435 [DOK2].
src/103042998 [SRC]/107197607 [SRC] phosphorylates dok2/103043435 [DOK2].
tec phosphorylates dok2/103043435 [DOK2].
rreb1b/rreb1a inhibits june/jun.
june/jun induces expression of bmp4, pfn2b/pfn1/pfn2a and dusp10.
dusp10 inhibits mapk8a group (mapk8a, mapk9, mapk8b, mapk10) by dephosphorylation.
mapk8a group phosphorylates june/jun.
mapk8a group inhibits etv6/etv7 by phosphorylation.
etv6/etv7 represses expression of bmp4, pfn2b/pfn1/pfn2a and dusp10.
rac1a group (rac1a, rac1b, 103023232 [RAC1], 111192980 [RAC1], 111194918 [RAC1]) activates tnikb and map3k9.
tnikb phosphorylates map3k9 and map3k7.
tnikb binds traf6.
traf6 binds map3k7.
map3k7 phosphorylates map2k7 and map2k4b/map2k4a.
map2k4b/map2k4a phosphorylates mapk8a group.
map2k7 phosphorylates mapk8a group.
map3k9 phosphorylates map2k7.
ppm1ba/ppm1bb inhibits map3k9 and map3k7 by dephosphorylation.
strn group (strn, strn4, strn3, 103029182 [STRN1_3_4]) binds mapk8a group, map2k7 and june/jun.
cyld3/cyldl/cyld activates traf6.
tab2 binds traf6 and map3k7.
bmp4 activates bmpr1bb/111190989 [BMPR1B].
bmpr1bb/111190989 [BMPR1B] acts indirectly on mapk14b group (mapk14b, mapk11, mapk12b, mapk12a, mapk13, mapk14a, zgc:171775).
mapk14b group phosphorylates atf2 and mef2aa.
mapk14b group indirectly induces expression of tbx2b/tbx2a.
atf2 induces expression of duox.
mef2aa induces expression of sod2.

[Genes]
ets1 (103024969): protein C-ets-1 isoform X2 [K02678]
sos1 (103028577): son of sevenless homolog 1 isoform X1 [K03099]
sos2 (103037386): son of sevenless homolog 2 [K03099]
traf6 (103021325): TNF receptor-associated factor 6 [K03175; EC 2.3.2.27]
etv6 (103021585): ETS translocation variant 6/7 [K03211]
etv7 (103034554): ETS translocation variant 6/7 [K03211]
rasa1a (103035872): ras GTPase-activating protein 1 isoform X1 [K04352]
egfra (103031629): epidermal growth factor receptor [K04361; EC 2.7.10.1]
103032492: epidermal growth factor receptor isoform X1 [K04361; EC 2.7.10.1]
grb2a (103046713): growth factor receptor-bound protein 2a [K04364]
111188768: growth factor receptor-bound protein 2-like [K04364]
grb2b (111191028): growth factor receptor-bound protein 2b [K04364]
braf (103036930): serine/threonine-protein kinase B-raf isoform X2 [K04365; EC 2.7.11.1]
map2k1 (103028644): dual specificity mitogen-activated protein kinase kinase 1 [K04368; EC 2.7.12.2]
mapk3 (103041389): mitogen-activated protein kinase 3 [K04371; EC 2.7.11.24]
mapk1 (103047585): mitogen-activated protein kinase 1 [K04371; EC 2.7.11.24]
ppp2caa (103024799): protein phosphatase 2 catalytic subunit alpha a [K04382; EC 3.1.3.16]
ppp2cb (103033752): serine/threonine-protein phosphatase 2A catalytic subunit beta isoform [K04382; EC 3.1.3.16]
ppp2cab (103045214): serine/threonine-protein phosphatase 2A catalytic subunit alpha isoform [K04382; EC 3.1.3.16]
103023232: ras-related protein Rac1-like [K04392]
rac1a (103034053): ras-related C3 botulinum toxin substrate 1 [K04392]
rac1b (111192975): ras-related C3 botulinum toxin substrate 1b isoform X1 [K04392]
111192980: ras-related C3 botulinum toxin substrate 1-like [K04392]
111194918: ras-related C3 botulinum toxin substrate 1-like [K04392]
tab2 (103032786): TGF-beta-activated kinase 1 and MAP3K7-binding protein 2 isoform X1 [K04404]
map3k9 (103030442): mitogen-activated protein kinase kinase kinase 9 [K04417; EC 2.7.11.25]
map3k5 (103033000): mitogen-activated protein kinase kinase kinase 5 isoform X1 [K04426; EC 2.7.11.25]
si:ch211-1i11.3 (103038360): mitogen-activated protein kinase kinase kinase 5 [K04426; EC 2.7.11.25]
map3k7 (103039333): mitogen-activated protein kinase kinase kinase 7 isoform X1 [K04427; EC 2.7.11.25]
map3k4 (103046281): mitogen-activated protein kinase kinase kinase 4 isoform X1 [K04428; EC 2.7.11.25]
map2k4b (103042940): dual specificity mitogen-activated protein kinase kinase 4b isoform X1 [K04430; EC 2.7.12.2]
map2k4a (103045018): dual specificity mitogen-activated protein kinase kinase 4a isoform X1 [K04430; EC 2.7.12.2]
map2k7 (103024363): dual specificity mitogen-activated protein kinase kinase 7 isoform X1 [K04431; EC 2.7.12.2]
mapk8a (103034138): mitogen-activated protein kinase 8 isoform X3 [K04440; EC 2.7.11.24]
mapk9 (103035319): mitogen-activated protein kinase 9 isoform X1 [K04440; EC 2.7.11.24]
mapk8b (103040580): mitogen-activated protein kinase 8 isoform X1 [K04440; EC 2.7.11.24]
mapk10 (103043065): mitogen-activated protein kinase 10 isoform X1 [K04440; EC 2.7.11.24]
mapk14b (103028137): mitogen-activated protein kinase 14B isoform X1 [K04441; EC 2.7.11.24]
mapk11 (103035641): mitogen-activated protein kinase 11 [K04441; EC 2.7.11.24]
mapk12b (103035956): mitogen-activated protein kinase 12b [K04441; EC 2.7.11.24]
mapk12a (103040333): mitogen-activated protein kinase 12 [K04441; EC 2.7.11.24]
zgc:171775 (103042110): STKc_p38 domain-containing protein [K04441; EC 2.7.11.24]
mapk13 (103043112): mitogen-activated protein kinase 13 [K04441; EC 2.7.11.24]
mapk14a (103046996): mitogen-activated protein kinase 14A isoform X1 [K04441; EC 2.7.11.24]
june (103021920): junE proto-oncogene, AP-1 transcription factor subunit [K04448]
jun (103026868): transcription factor AP-1 [K04448]
atf2 (103028069): cyclic AMP-dependent transcription factor ATF-2 [K04450]
ppm1ba (103024377): protein phosphatase 1B isoform X1 [K04461; EC 3.1.3.16]
ppm1bb (103035481): protein phosphatase 1bb isoform X1 [K04461; EC 3.1.3.16]
tle2a (103029114): transducin-like enhancer protein 1 isoform X1 [K04497]
tle2b (103030060): LOW QUALITY PROTEIN: transducin-like enhancer protein 4 [K04497]
tle3a (103039437): protein groucho-2 [K04497]
tle3b (103041040): protein groucho-1 isoform X1 [K04497]
111191284: protein groucho-2 [K04497]
siah1 (103035844): E3 ubiquitin-protein ligase Siah1 isoform X1 [K04506; EC 2.3.2.27]
tbl1x (103022356): transducin (beta)-like 1 [K04508]
tbl1xr1b (103032574): transducin (beta)-like 1 [K04508]
tbl1xr1a (103040610): transducin (beta)-like 1 [K04508]
sod2 (103037995): superoxide dismutase, Fe-Mn family [K04564; EC 1.15.1.1]
bmp4 (103024384): bone morphogenetic protein 4 precursor [K04662]
ros1 (103025324): proto-oncogene tyrosine-protein kinase ROS [K05088; EC 2.7.10.1]
src (103038924): proto-oncogene tyrosine-protein kinase Src [K05704; EC 2.7.10.2]
103042998: proto-oncogene tyrosine-protein kinase Src isoform X6 [K05704; EC 2.7.10.2]
107197607: proto-oncogene tyrosine-protein kinase Src-like [K05704; EC 2.7.10.2]
pfn2b (103026345): profilin-2 isoform X1 [K05759]
pfn1 (103039434): profilin-1 [K05759]
pfn2a (103044322): profilin 2a isoform X1 [K05759]
shc1 (103030808): SHC-transforming protein 1 isoform X1 [K06279]
ube2d4 (103022237): ubiquitin-conjugating enzyme E2 D4 [K06689; EC 2.3.2.23]
103023842: ubiquitin-conjugating enzyme E2 D2 [K06689; EC 2.3.2.23]
ube2d1a (103029158): ubiquitin-conjugating enzyme E2 D1a isoform X3 [K06689; EC 2.3.2.23]
ube2d1b (103029965): ubiquitin-conjugating enzyme E2 D1b [K06689; EC 2.3.2.23]
ube2d3 (103035280): ubiquitin-conjugating enzyme E2 D3 isoform X1 [K06689; EC 2.3.2.23]
ube2d2 (103035351): ubiquitin-conjugating enzyme E2 D2 [K06689; EC 2.3.2.23]
ube2d2l (103039786): ubiquitin-conjugating enzyme E2D 2 (UBC4/5 homolog, yeast), like isoform X1 [K06689; EC 2.3.2.23]
ptpn11a (103022363): tyrosine-protein phosphatase non-receptor type 11 isoform X1 [K07293; EC 3.1.3.48]
ptpn11b (103032744): tyrosine-protein phosphatase non-receptor type 11-like isoform X1 [K07293; EC 3.1.3.48]
tec (103040058): tyrosine-protein kinase Tec [K07364; EC 2.7.10.2]
zgc:55558 (103023536): GTPase KRas [K07827]
kras (103038241): GTPase KRas isoform X1 [K07827]
nr2e1 (103026242): nuclear receptor subfamily 2 group E member 1 [K08545]
cyld3 (103030888): ubiquitin carboxyl-terminal hydrolase CYLD [K08601; EC 3.4.19.12]
cyldl (103033504): ubiquitin carboxyl-terminal hydrolase CYLD [K08601; EC 3.4.19.12]
cyld (103044817): ubiquitin carboxyl-terminal hydrolase CYLD isoform X1 [K08601; EC 3.4.19.12]
tnikb (103024681): TRAF2 and NCK interacting kinase [K08840; EC 2.7.11.1]
103029663: fyn-related kinase [K08892; EC 2.7.10.2]
si:ch73-340m8.2 (103039108): fyn-related kinase [K08892; EC 2.7.10.2]
111191729: fyn-related kinase [K08892; EC 2.7.10.2]
mef2aa (103026245): myocyte enhancer factor 2aa isoform X1 [K09260]
tbx2b (103034102): T-box protein 2 [K10176]
tbx2a (125799233): T-box protein 2 [K10176]
rasa3 (103031558): Ras GTPase-activating protein 3 [K12380]
duox (103026091): dual oxidase 1 [K13411; EC 1.6.3.1, 1.11.1.-]
111190989: bone morphogenetic protein receptor type-1B [K13578; EC 2.7.11.30]
bmpr1bb (111195008): bone morphogenetic protein receptor type-1B [K13578; EC 2.7.11.30]
xpo1b (103021592): exportin-1 isoform X1 [K14290]
xpo1a (103039252): exportin-1 [K14290]
103023259: 14-3-3 protein beta/alpha-A [K16197]
ywhaz (103023504): 14-3-3 protein zeta/delta [K16197]
ywhaba (103026368): 14-3-3 protein beta/alpha-A [K16197]
ywhaqa (103042311): tyrosine 3-monooxygenase/tryptophan 5-monooxygenase activation protein, theta polypeptide a [K16197]
ywhabl (103045356): tyrosine 3-monooxygenase/tryptophan 5-monooxygenase activation protein, beta polypeptide like [K16197]
ywhaqb (107197738): tyrosine 3-monooxygenase/tryptophan 5-monooxygenase activation protein, theta polypeptide b [K16197]
spry2 (103040976): protein sprouty homolog 2 [K17383]
125785951: protein sprouty homolog 2 [K17383]
cnksr2a (103024143): connector enhancer of kinase suppressor of ras 2 isoform X1 [K17536]
si:ch211-26b3.4 (103026362): connector enhancer of kinase suppressor of ras 2 [K17536]
cnksr2b (103035038): connector enhancer of kinase suppressor of ras 2 isoform X3 [K17536]
103038776: connector enhancer of kinase suppressor of ras 2 isoform X1 [K17536]
103029182: striatin 1/3/4 [K17608]
strn (103038231): striatin 1/3/4 [K17608]
strn4 (103038311): striatin 1/3/4 [K17608]
strn3 (103045599): striatin 1/3/4 [K17608]
ksr2 (103046369): kinase suppressor of Ras 2 [K18529; EC 2.7.11.1]
rreb1b (103035993): ras-responsive element-binding protein 1 [K20210]
rreb1a (103037027): ras-responsive element-binding protein 1 [K20210]
103022569: prospero homeobox 1 [K20211]
prox3 (103040122): prospero homeobox 1 [K20211]
prox1a (103040734): prospero homeobox 1 [K20211]
dusp10 (103040584): dual specificity protein phosphatase 10 [K20216; EC 3.1.3.16, 3.1.3.48]
ipo7 (103043850): importin-7 [K20223]
cicb (103024238): capicua transcriptional repressor [K20225]
cica (103031520): capicua transcriptional repressor [K20225]
dok2 (103024435): docking protein 2 [K20234]
103043435: docking protein 3 [K20234]
samd12 (103033051): sterile alpha motif domain-containing protein 10/12 [K28209]
samd10a (103038272): sterile alpha motif domain-containing protein 10/12 [K28209]
samd10b (103040436): sterile alpha motif domain-containing protein 10/12 [K28209]
